DTDP-L-rhamnose biosynthesis in Afipia massiliensis

Class: Carbohydrate biosynthesis. Proteins placed by automatic annotation (unreviewed entries).

Member: dTDP-4-dehydrorhamnose 3,5-epimerase (EC 5.1.3.13). Genes: rfbC (YH63_016540, A0A4V6Y1F1)
  dTDP-4-dehydro-6-deoxy-alpha-D-glucose = dTDP-4-dehydro-beta-L-rhamnose [RHEA:16969]
Member: dTDP-4-dehydrorhamnose reductase (EC 1.1.1.133). Genes: rfbD (YH63_001090, A0A4U6BIZ7), YH63_016550 (A0A4U6BTE4)
  dTDP-beta-L-rhamnose + NADP(+) = dTDP-4-dehydro-beta-L-rhamnose + NADPH + H(+) [RHEA:21796]
